A KEGG organism pathway
Organism: Bacteroides faecis (Prokaryotes > Bacteria > Bacteroidota > Bacteroides)
Derived from the reference map by orthology, which does not show that the pathway is active here.
Only part of this genome's gene assignments is listed here.

[Genes]
  K6V30_02185: glutamate decarboxylase [K01580; EC 4.1.1.15]
  K6V30_19115: anthranilate synthase component I family protein [K01657; EC 4.1.3.27]
  K6V30_19120: aminodeoxychorismate\/anthranilate synthase component II [K01658; EC 4.1.3.27]
  K6V30_00495: long-chain fatty acid--CoA ligase [K01897; EC 6.2.1.3]
  K6V30_06220: AMP-dependent synthetase\/ligase [K01897; EC 6.2.1.3]
  K6V30_15440: long-chain fatty acid--CoA ligase [K01897; EC 6.2.1.3]
  K6V30_18095: AMP-binding protein [K01897; EC 6.2.1.3]
  secA (K6V30_10350): preprotein translocase subunit SecA [K03070; EC 7.4.2.8]
  secE (K6V30_02605): preprotein translocase subunit SecE [K03073]
  secG (K6V30_10425): preprotein translocase subunit SecG [K03075]
  secY (K6V30_02440): preprotein translocase subunit SecY [K03076]
  ffh (K6V30_21545): signal recognition particle protein [K03106; EC 3.6.5.4]
  ftsY (K6V30_16035): fused signal recognition particle receptor [K03110]
  yajC (K6V30_11480): preprotein translocase subunit YajC [K03210]
  yidC (K6V30_18825): YidC/Oxa1 family membrane protein insertase [K03217]
  ribD (K6V30_07020): bifunctional diaminohydroxyphosphoribosylaminopyrimidine deaminase\/5-amino-6-(5-phosphoribosylamino)uracil reductase RibD [K11752; EC 3.5.4.26, 1.1.1.193]
  secDF (K6V30_03245): SecD/SecF fusion protein [K12257]

This pathway is Quorum sensing - Bacteroides faecis.
KEGG pathway bfe02024
Class: Cellular Processes > Cellular community - prokaryotes
